# Phytohormone action > brassinosteroid

Organism: Trifolium pratense
Source: MapMan bin assignment (PLAZA 5.0)

Phytohormone action > brassinosteroid > biosynthesis (11):
- TPR.G10863
- TPR.G15944
- TPR.G23426
- TPR.G2358
- TPR.G2364
- TPR.G2558
- TPR.G28682
- TPR.G33361
- TPR.G34980
- TPR.G38374
- TPR.G7931

Phytohormone action > brassinosteroid > perception and signal transduction (23):
- TPR.G17886
- TPR.G12769
- TPR.G11577
- TPR.G6849
- TPR.G17544
- TPR.G12984
- TPR.G31968
- TPR.G18645
- TPR.G12342
- TPR.G4608
- TPR.G22675
- TPR.G15744
- TPR.G15985
- TPR.G35865
- TPR.G13619
- TPR.G13605
- TPR.G4172
- TPR.G28115
- TPR.G16950
- TPR.G30038
- TPR.G19980
- TPR.G30901
- TPR.G28659

Phytohormone action > brassinosteroid > conjugation and degradation (1):
- TPR.G10731

Identifier: 11.3
Parent bin: Phytohormone action
Child terms with annotated genes: Phytohormone action > brassinosteroid > biosynthesis (11); Phytohormone action > brassinosteroid > perception and signal transduction (23); Phytohormone action > brassinosteroid > conjugation and degradation (1)
